KDO(2)-lipid A biosynthesis in Paracoccus contaminans

Class: Glycolipid biosynthesis. Proteins placed by automatic annotation (unreviewed entries).

Other members. Genes: acpP (B0A89_07100, A0A1W6CXC4)
